XMP biosynthesis via salvage pathway in Mesorhizobium alhagi CCNWXJ12-2

Class: Purine metabolism. Proteins placed by automatic annotation (unreviewed entries).

Sub-pathway: XMP from xanthine
Step 1 of 1: xanthine phosphoribosyltransferase (EC 2.4.2.22); hypoxanthine phosphoribosyltransferase (EC 2.4.2.8). Genes: gpt (MAXJ12_14600, H0HRY2)
  XMP + diphosphate = xanthine + 5-phospho-alpha-D-ribose 1-diphosphate [RHEA:10800]
  IMP + diphosphate = hypoxanthine + 5-phospho-alpha-D-ribose 1-diphosphate [RHEA:17973]
  GMP + diphosphate = guanine + 5-phospho-alpha-D-ribose 1-diphosphate [RHEA:25424]
